Organism: Trichuris trichiura. Proteins placed by automatic annotation (unreviewed entries).

Sub-pathway: CoA from (R)-pantothenate
Step 1 of 5: pantothenate kinase (EC 2.7.1.33). Genes: TTRE_0000669001 (A0A077ZIF2)
  (R)-pantothenate + ATP = (R)-4'-phosphopantothenate + ADP + H(+) [RHEA:16373]

Pathway: coenzyme A biosynthesis (cofactor biosynthesis) in Trichuris trichiura.
